A KEGG organism pathway
Organism: Methanocella conradii (Prokaryotes > Archaea > Methanobacteriota > Methanocella)
Derived from the reference map by orthology, which does not show that the pathway is active here.

Reaction sequence 1
Step 1: D-Glucose 1-phosphate => dTDP-glucose. dTTP + D-Glucose 1-phosphate <=> Diphosphate + dTDP-glucose (R02328, EC 2.7.7.24). Catalysed by glucose-1-phosphate thymidylyltransferase: Mtc_0185, rfbA (Mtc_0188), glmU-3 (Mtc_2013), glmU-1 (Mtc_0552); UDP-N-acetylglucosamine diphosphorylase / glucose-1-phosphate thymidylyltransferase / UDP-N-acetylgalactosamine diphosphorylase / glucosamine-1-phosphate N-acetyltransferase / galactosamine-1-phosphate N-acetyltransferase: glmU-2 (Mtc_2010).
Step 2: dTDP-glucose => dTDP-4-oxo-6-deoxy-D-glucose. dTDP-glucose <=> dTDP-4-oxo-6-deoxy-D-glucose + H2O (R06513, EC 4.2.1.46). Catalysed by dTDP-glucose 4,6-dehydratase: rfbB-2 (Mtc_0189), rfbB-1 (Mtc_0186).
Step 3: dTDP-4-oxo-6-deoxy-D-glucose <=> dTDP-4-dehydro-beta-L-rhamnose (R06514, EC 5.1.3.13). Catalysed by dTDP-4-dehydrorhamnose 3,5-epimerase: rfbC (Mtc_0190).
Step 4: dTDP-4-dehydro-beta-L-rhamnose => dTDP-L-rhamnose. dTDP-L-rhamnose + NADP+ <=> dTDP-4-dehydro-beta-L-rhamnose + NADPH + H+ (R02777, EC 1.1.1.133). Catalysed by dTDP-4-dehydrorhamnose reductase: rfbD-1 (Mtc_0187), rfbD-2 (Mtc_2007).

Further reactions
- D-Glucose 1-phosphate <=> D-Glucose 6-phosphate (R08639, EC 5.4.2.2). Catalysed by phosphomannomutase / phosphoglucomutase: pgm-1 (Mtc_1252).
- 1D-myo-Inositol 3-phosphate => myo-Inositol. 1D-myo-Inositol 3-phosphate + H2O <=> myo-Inositol + Orthophosphate (R01187, EC 3.1.3.25). Catalysed by myo-inositol-1(or 4)-monophosphatase: fbp (Mtc_1047).

Compounds on the reference map, across all species
D-Glucose; D-Glucose 6-phosphate; D-Glucose 1-phosphate; myo-Inositol; Streptomycin; dTDP-4-dehydro-beta-L-rhamnose; 2,4,6/3,5-Pentahydroxycyclohexanone; dTDP-glucose; Streptidine 6-phosphate; Streptomycin 6-phosphate; 1-Amino-1-deoxy-scyllo-inositol; Dihydrostreptomycin 6-phosphate; 1-Amino-1-deoxy-scyllo-inositol 4-phosphate; 1-Guanidino-1-deoxy-scyllo-inositol 4-phosphate; 1D-1-Guanidino-3-amino-1,3-dideoxy-scyllo-inositol; dTDP-L-rhamnose; dTDP-L-dihydrostreptose; 1D-myo-Inositol 3-phosphate; 1-Guanidino-1-deoxy-scyllo-inositol; 1D-1-Guanidino-1-deoxy-3-dehydro-scyllo-inositol; O-(1->4)-alpha-L-Dihydrostreptosyl-streptidine 6-phosphate; NDP-N-methyl-L-glucosamine; N1-Amidinostreptamine 6-phosphate; dTDP-4-oxo-6-deoxy-D-glucose

Name of this pathway: Streptomycin biosynthesis - Methanocella conradii
KEGG pathway mez00521
Class: Metabolism > Biosynthesis of other secondary metabolites

Streptomycin is an aminocyclitol-aminoglycoside antibiotic produced by Streptomyces griseus. Streptomycin consists of aminocyclitol (streptidine), 6-deoxyhexose (streptose), and N-methyl-L-glucosamine moieties, which are formed by independent biosynthetic pathways. All of the moieties are derived from D-glucose. The streptidine moiety is synthesized via myo-inositol, which is then oxidized at C-1 and transaminated to give scyllo-inosamine. After phosphorylation, the compound is transamidinated by arginine. The same procedure is repeated at the C-3 position. The streptose moiety is made from D-glucose via a dTDP-glucose pathway. The exact biosynthetic route for the N-methyl-L-glucosamine moiety is unknown, though the biosynthetic gene cluster have been proposed.

Modules complete in this genome
- dTDP-L-Rha biosynthesis, Glc-1P => dTDP-L-Rha (M00793)

Related pathways
- Polyketide sugar unit biosynthesis
